# Lipid metabolism > lipid degradation > phospholipase activities > phospholipase A1 activities > phospholipase A1 (PA-PLA1)

Organism: Physcomitrium patens
Source: MapMan bin assignment (PLAZA 5.0)

Genes assigned to this bin (2):
- LOC112279993 (phospholipase SGR2)
- Pp3c3_10160

Identifier: 5.7.2.1.2
Parent bin: Lipid metabolism > lipid degradation > phospholipase activities > phospholipase A1 activities
